Mureine biosynthesis in Liquorilactobacillus mali LM596

Genome GCF_009184705.1 (Bacilli); 11 of 11 orthologous groups present.

- MurA, UDP-N-acetylglucosamine enolpyruvyl transferase (COG0766; EC 2.5.1.7): LM596_RS02645 (WP_003687269.1, 420 aa), LM596_RS06935 (WP_010077834.1, 435 aa)
- MurB, UDP-N-acetylmuramate dehydrogenase (COG0812; 1.3.1.98): LM596_RS08995 (WP_010078347.1, 301 aa)
- MurC, UDP-N-acetylmuramate-alanine ligase (COG0773; EC 6.3.2.8): LM596_RS08115 (WP_003690469.1, 443 aa)
- MurD, UDP-N-acetylmuramoylalanine-D-glutamate ligase (COG0771; EC 6.3.2.9): LM596_RS07390 (WP_003690125.1, 455 aa)
- MurE, UDP-N-acetylmuramyl tripeptide synthase (COG0769; EC 6.3.2.13): LM596_RS07010 (WP_003689920.1, 449 aa), LM596_RS07400 (WP_003690122.1, 495 aa)
- MurF, UDP-N-acetylmuramyl pentapeptide synthase (COG0770; EC 6.3.2.10): LM596_RS02685 (WP_003687286.1, 455 aa)
- Rfe, UDP-N-acetylmuramyl pentapeptide phosphotransferase/UDP-N-acetylglucosamine-1-phosphate transferase (COG0472; EC 2.7.8.13): LM596_RS03165 (WP_003688838.1, 367 aa), LM596_RS07395 (WP_003690123.1, 320 aa)
- MurG, UDP-N-acetylglucosamine:LPS N-acetylglucosamine transferase (COG0707; EC 2.4.1.227): LM596_RS07385 (WP_010077851.1, 363 aa)
- MurI, Glutamate racemase (COG0796; EC 5.1.1.3): LM596_RS04520 (WP_003687456.1, 258 aa)
- DdlA, D-alanine-D-alanine ligase (COG1181; EC 6.3.2.4): LM596_RS04840 (WP_003688946.1, 375 aa)
- Alr, Alanine racemase (COG0787; EC 5.1.1.1): LM596_RS02700 (WP_003687291.1, 373 aa)
